Phosphatidylcholine biosynthesis in Juglans regia

Class: Phospholipid metabolism. Proteins placed by automatic annotation (unreviewed entries).

Member: phosphatidyl-N-methylethanolamine N-methyltransferase (EC 2.1.1.71). Genes: LOC108979108 (A0A2I4DDM0)
  a 1,2-diacyl-sn-glycero-3-phospho-N,N-dimethylethanolamine + S-adenosyl-L-methionine = a 1,2-diacyl-sn-glycero-3-phosphocholine + S-adenosyl-L-homocysteine + H(+) [RHEA:32739]
  a 1,2-diacyl-sn-glycero-3-phospho-N-methylethanolamine + S-adenosyl-L-methionine = a 1,2-diacyl-sn-glycero-3-phospho-N,N-dimethylethanolamine + S-adenosyl-L-homocysteine + H(+) [RHEA:32735]
Other members. Genes: LOC108983781 (A0A2I4DVB5)
